Tefm
Organism: Rattus norvegicus (translated from human by orthology)
Evidence: text mining, prediction, high-throughput screens or automatic expansion of pathway diagrams; not curated as such by hand
Identifier: R9PXS3

Text-mined or predicted regulation:
1. Transcription factors without a cited paper, each regulates transcription of Tefm: A6IQQ6 [ReMap, DoRothEA confidence D]; A6JL60 [ENCODE-proximal]; E2f4, Ets1, Foxp1, Hnf4a [PAZAR, DoRothEA confidence D]